OPUNC01G34540 targets (part 1 of 5)
Oryza punctata, PlantRegMap

Method: promoter scan with the factor's binding motif, no further support

Genes with the motif in their promoter (8266):
COQ5, EIF6, EPlOPUG00000000015, EPlOPUG00000000021, EPlOPUG00000000045, EPlOPUG00000000053, EPlOPUG00000000062, EPlOPUG00000000067, EPlOPUG00000000170, EPlOPUG00000000190, EPlOPUG00000000226, EPlOPUG00000000272, EPlOPUG00000000279, EPlOPUG00000000316, EPlOPUG00000000317, EPlOPUG00000000335, EPlOPUG00000000377, EPlOPUG00000000378, EPlOPUG00000000379, EPlOPUG00000000441, EPlOPUG00000000445, EPlOPUG00000000470, EPlOPUG00000000491, EPlOPUG00000000540, EPlOPUG00000000558,
EPlOPUG00000000598, EPlOPUG00000000599, EPlOPUG00000000618, EPlOPUG00000000619, EPlOPUG00000000620, EPlOPUG00000000642, EPlOPUG00000000650, EPlOPUG00000000656, EPlOPUG00000000661, EPlOPUG00000000675, EPlOPUG00000000705, EPlOPUG00000000715, EPlOPUG00000000716, EPlOPUG00000000719, EPlOPUG00000000763, EPlOPUG00000000841, EPlOPUG00000000863, EPlOPUG00000000880, EPlOPUG00000000914, EPlOPUG00000000915, EPlOPUG00000000918, EPlOPUG00000000930, EPlOPUG00000000931, EPlOPUG00000000971, EPlOPUG00000000991,
EPlOPUG00000000992, EPlOPUG00000000993, EPlOPUG00000001045, EPlOPUG00000001087, EPlOPUG00000001119, EPlOPUG00000001132, EPlOPUG00000001140, EPlOPUG00000001196, EPlOPUG00000001221, EPlOPUG00000001246, EPlOPUG00000001258, EPlOPUG00000001259, EPlOPUG00000001266, EPlOPUG00000001277, EPlOPUG00000001296, EPlOPUG00000001303, EPlOPUG00000001317, EPlOPUG00000001336, EPlOPUG00000001369, EPlOPUG00000001389, EPlOPUG00000001437, EPlOPUG00000001483, EPlOPUG00000001485, EPlOPUG00000001499, EPlOPUG00000001515,
EPlOPUG00000001532, EPlOPUG00000001538, EPlOPUG00000001542, EPlOPUG00000001549, EPlOPUG00000001573, EPlOPUG00000001599, EPlOPUG00000001607, EPlOPUG00000001611, EPlOPUG00000001656, EPlOPUG00000001659, EPlOPUG00000001682, EPlOPUG00000001701, EPlOPUG00000001717, EPlOPUG00000001745, EPlOPUG00000001758, EPlOPUG00000001772, EPlOPUG00000001775, EPlOPUG00000001825, EPlOPUG00000001868, EPlOPUG00000001878, EPlOPUG00000001888, EPlOPUG00000001895, EPlOPUG00000001912, EPlOPUG00000001996, EPlOPUG00000002002,
EPlOPUG00000002016, EPlOPUG00000002022, EPlOPUG00000002040, EPlOPUG00000002065, EPlOPUG00000002085, EPlOPUG00000002108, EPlOPUG00000002129, EPlOPUG00000002132, EPlOPUG00000002209, EPlOPUG00000002229, EPlOPUG00000002274, EPlOPUG00000002292, EPlOPUG00000002349, EPlOPUG00000002360, EPlOPUG00000002364, EPlOPUG00000002391, EPlOPUG00000002394, EPlOPUG00000002462, EPlOPUG00000002469, EPlOPUG00000002470, EPlOPUG00000002601, EPlOPUG00000002605, EPlOPUG00000002659, EPlOPUG00000002665, EPlOPUG00000002684,
EPlOPUG00000002706, EPlOPUG00000002729, EPlOPUG00000002767, EPlOPUG00000002768, EPlOPUG00000002774, EPlOPUG00000002775, EPlOPUG00000002780, EPlOPUG00000002804, EPlOPUG00000002805, EPlOPUG00000002840, EPlOPUG00000002892, EPlOPUG00000002899, EPlOPUG00000002920, EPlOPUG00000002929, EPlOPUG00000002933, EPlOPUG00000002940, EPlOPUG00000002941, EPlOPUG00000002957, EPlOPUG00000002975, EPlOPUG00000002993, EPlOPUG00000002998, EPlOPUG00000002999, EPlOPUG00000003000, EPlOPUG00000003004, EPlOPUG00000003005,
EPlOPUG00000003007, EPlOPUG00000003037, EPlOPUG00000003044, EPlOPUG00000003048, EPlOPUG00000003054, EPlOPUG00000003062, EPlOPUG00000003087, EPlOPUG00000003091, EPlOPUG00000003096, EPlOPUG00000003116, EPlOPUG00000003129, EPlOPUG00000003130, EPlOPUG00000003131, EPlOPUG00000003173, EPlOPUG00000003210, EPlOPUG00000003226, EPlOPUG00000003236, EPlOPUG00000003237, EPlOPUG00000003258, EPlOPUG00000003265, EPlOPUG00000003282, EPlOPUG00000003331, EPlOPUG00000003369, EPlOPUG00000003398, EPlOPUG00000003430,
EPlOPUG00000003439, EPlOPUG00000003441, EPlOPUG00000003449, EPlOPUG00000003479, EPlOPUG00000003483, EPlOPUG00000003525, EPlOPUG00000003532, EPlOPUG00000003559, EPlOPUG00000003577, EPlOPUG00000003580, EPlOPUG00000003582, EPlOPUG00000003589, EPlOPUG00000003599, EPlOPUG00000003602, EPlOPUG00000003604, EPlOPUG00000003633, EPlOPUG00000003634, EPlOPUG00000003670, EPlOPUG00000003682, EPlOPUG00000003708, EPlOPUG00000003730, EPlOPUG00000003733, EPlOPUG00000003749, EPlOPUG00000003777, EPlOPUG00000003807,
EPlOPUG00000003856, EPlOPUG00000003863, EPlOPUG00000003868, EPlOPUG00000003877, EPlOPUG00000003913, EPlOPUG00000003941, EPlOPUG00000003948, EPlOPUG00000003991, EPlOPUG00000004000, EPlOPUG00000004026, EPlOPUG00000004028, EPlOPUG00000004029, EPlOPUG00000004071, EPlOPUG00000004075, EPlOPUG00000004117, EPlOPUG00000004123, EPlOPUG00000004168, EPlOPUG00000004181, EPlOPUG00000004183, EPlOPUG00000004236, EPlOPUG00000004297, EPlOPUG00000004300, EPlOPUG00000004342, EPlOPUG00000004362, EPlOPUG00000004370,
EPlOPUG00000004405, EPlOPUG00000004406, EPlOPUG00000004423, EPlOPUG00000004453, EPlOPUG00000004470, EPlOPUG00000004478, EPlOPUG00000004504, EPlOPUG00000004505, EPlOPUG00000004508, EPlOPUG00000004512, EPlOPUG00000004515, EPlOPUG00000004589, EPlOPUG00000004623, EPlOPUG00000004638, EPlOPUG00000004639, EPlOPUG00000004736, EPlOPUG00000004762, EPlOPUG00000004790, EPlOPUG00000004833, EPlOPUG00000004841, EPlOPUG00000004846, EPlOPUG00000004868, EPlOPUG00000004889, EPlOPUG00000004890, EPlOPUG00000004904,
EPlOPUG00000004928, EPlOPUG00000004965, EPlOPUG00000004967, EPlOPUG00000004991, EPlOPUG00000005005, EPlOPUG00000005031, EPlOPUG00000005036, EPlOPUG00000005126, EPlOPUG00000005127, EPlOPUG00000005148, EPlOPUG00000005158, EPlOPUG00000005159, EPlOPUG00000005201, GCP2, LSM4, LSM8, MCM7, MED10, MED11, MED18, MED20, MED4, MED6, MENG, MLO,
MOCS3, NBP35, OPUNC01G00090, OPUNC01G00100, OPUNC01G00190, OPUNC01G00220, OPUNC01G00240, OPUNC01G00250, OPUNC01G00450, OPUNC01G00460, OPUNC01G00470, OPUNC01G00520, OPUNC01G00540, OPUNC01G00630, OPUNC01G00720, OPUNC01G00730, OPUNC01G00780, OPUNC01G00810, OPUNC01G00840, OPUNC01G01020, OPUNC01G01060, OPUNC01G01070, OPUNC01G01100, OPUNC01G01200, OPUNC01G01210,
OPUNC01G01250, OPUNC01G01280, OPUNC01G01330, OPUNC01G01350, OPUNC01G01360, OPUNC01G01410, OPUNC01G01420, OPUNC01G01520, OPUNC01G01530, OPUNC01G01550, OPUNC01G01610, OPUNC01G01680, OPUNC01G01740, OPUNC01G01840, OPUNC01G01860, OPUNC01G01910, OPUNC01G02020, OPUNC01G02030, OPUNC01G02040, OPUNC01G02090, OPUNC01G02170, OPUNC01G02190, OPUNC01G02240, OPUNC01G02280, OPUNC01G02300,
OPUNC01G02310, OPUNC01G02360, OPUNC01G02370, OPUNC01G02410, OPUNC01G02420, OPUNC01G02430, OPUNC01G02620, OPUNC01G02630, OPUNC01G02650, OPUNC01G02670, OPUNC01G02700, OPUNC01G02720, OPUNC01G02730, OPUNC01G02800, OPUNC01G02990, OPUNC01G03070, OPUNC01G03090, OPUNC01G03120, OPUNC01G03140, OPUNC01G03150, OPUNC01G03210, OPUNC01G03270, OPUNC01G03300, OPUNC01G03360, OPUNC01G03370,
OPUNC01G03380, OPUNC01G03390, OPUNC01G03450, OPUNC01G03540, OPUNC01G03580, OPUNC01G03620, OPUNC01G03670, OPUNC01G03680, OPUNC01G03700, OPUNC01G03750, OPUNC01G03790, OPUNC01G03880, OPUNC01G03890, OPUNC01G03900, OPUNC01G03960, OPUNC01G04110, OPUNC01G04140, OPUNC01G04160, OPUNC01G04280, OPUNC01G04360, OPUNC01G04410, OPUNC01G04470, OPUNC01G04480, OPUNC01G04550, OPUNC01G04560,
OPUNC01G04590, OPUNC01G04600, OPUNC01G04630, OPUNC01G04640, OPUNC01G04670, OPUNC01G04740, OPUNC01G04750, OPUNC01G04780, OPUNC01G04790, OPUNC01G04860, OPUNC01G04870, OPUNC01G04920, OPUNC01G04990, OPUNC01G05010, OPUNC01G05020, OPUNC01G05030, OPUNC01G05040, OPUNC01G05050, OPUNC01G05070, OPUNC01G05110, OPUNC01G05120, OPUNC01G05130, OPUNC01G05170, OPUNC01G05190, OPUNC01G05210,
OPUNC01G05240, OPUNC01G05270, OPUNC01G05330, OPUNC01G05370, OPUNC01G05380, OPUNC01G05420, OPUNC01G05430, OPUNC01G05460, OPUNC01G05540, OPUNC01G05560, OPUNC01G05570, OPUNC01G05590, OPUNC01G05660, OPUNC01G05690, OPUNC01G05730, OPUNC01G05760, OPUNC01G05800, OPUNC01G05850, OPUNC01G05870, OPUNC01G05900, OPUNC01G05920, OPUNC01G05930, OPUNC01G05940, OPUNC01G05950, OPUNC01G06000,
OPUNC01G06030, OPUNC01G06040, OPUNC01G06050, OPUNC01G06070, OPUNC01G06080, OPUNC01G06090, OPUNC01G06100, OPUNC01G06110, OPUNC01G06140, OPUNC01G06150, OPUNC01G06200, OPUNC01G06210, OPUNC01G06300, OPUNC01G06380, OPUNC01G06410, OPUNC01G06470, OPUNC01G06480, OPUNC01G06490, OPUNC01G06530, OPUNC01G06540, OPUNC01G06560, OPUNC01G06600, OPUNC01G06610, OPUNC01G06620, OPUNC01G06690,
OPUNC01G06750, OPUNC01G06830, OPUNC01G06840, OPUNC01G06850, OPUNC01G06880, OPUNC01G06890, OPUNC01G07030, OPUNC01G07080, OPUNC01G07140, OPUNC01G07220, OPUNC01G07240, OPUNC01G07300, OPUNC01G07320, OPUNC01G07350, OPUNC01G07370, OPUNC01G07380, OPUNC01G07400, OPUNC01G07410, OPUNC01G07440, OPUNC01G07560, OPUNC01G07610, OPUNC01G07620, OPUNC01G07630, OPUNC01G07680, OPUNC01G07740,
OPUNC01G07770, OPUNC01G07780, OPUNC01G07820, OPUNC01G07880, OPUNC01G07890, OPUNC01G07920, OPUNC01G07930, OPUNC01G08030, OPUNC01G08070, OPUNC01G08160, OPUNC01G08190, OPUNC01G08220, OPUNC01G08360, OPUNC01G08410, OPUNC01G08420, OPUNC01G08520, OPUNC01G08560, OPUNC01G08660, OPUNC01G08670, OPUNC01G08690, OPUNC01G08700, OPUNC01G08730, OPUNC01G08740, OPUNC01G08750, OPUNC01G08820,
OPUNC01G08860, OPUNC01G08870, OPUNC01G08890, OPUNC01G08910, OPUNC01G08940, OPUNC01G08950, OPUNC01G08960, OPUNC01G08970, OPUNC01G09010, OPUNC01G09020, OPUNC01G09110, OPUNC01G09150, OPUNC01G09170, OPUNC01G09290, OPUNC01G09310, OPUNC01G09340, OPUNC01G09360, OPUNC01G09380, OPUNC01G09400, OPUNC01G09440, OPUNC01G09450, OPUNC01G09490, OPUNC01G09520, OPUNC01G09530, OPUNC01G09580,
OPUNC01G09600, OPUNC01G09680, OPUNC01G09710, OPUNC01G09740, OPUNC01G09760, OPUNC01G09780, OPUNC01G09800, OPUNC01G09830, OPUNC01G09870, OPUNC01G09900, OPUNC01G09950, OPUNC01G09960, OPUNC01G09970, OPUNC01G10040, OPUNC01G10070, OPUNC01G10100, OPUNC01G10110, OPUNC01G10160, OPUNC01G10170, OPUNC01G10190, OPUNC01G10200, OPUNC01G10210, OPUNC01G10240, OPUNC01G10250, OPUNC01G10310,
OPUNC01G10320, OPUNC01G10340, OPUNC01G10370, OPUNC01G10380, OPUNC01G10400, OPUNC01G10430, OPUNC01G10450, OPUNC01G10500, OPUNC01G10510, OPUNC01G10530, OPUNC01G10540, OPUNC01G10560, OPUNC01G10650, OPUNC01G10700, OPUNC01G10760, OPUNC01G10770, OPUNC01G10790, OPUNC01G10810, OPUNC01G10820, OPUNC01G10830, OPUNC01G10840, OPUNC01G10880, OPUNC01G10890, OPUNC01G10960, OPUNC01G10970,
OPUNC01G10990, OPUNC01G11000, OPUNC01G11010, OPUNC01G11020, OPUNC01G11030, OPUNC01G11040, OPUNC01G11090, OPUNC01G11100, OPUNC01G11120, OPUNC01G11130, OPUNC01G11190, OPUNC01G11210, OPUNC01G11260, OPUNC01G11350, OPUNC01G11370, OPUNC01G11380, OPUNC01G11410, OPUNC01G11450, OPUNC01G11460, OPUNC01G11470, OPUNC01G11500, OPUNC01G11530, OPUNC01G11560, OPUNC01G11580, OPUNC01G11620,
OPUNC01G11640, OPUNC01G11680, OPUNC01G11690, OPUNC01G11760, OPUNC01G11770, OPUNC01G11830, OPUNC01G11840, OPUNC01G11860, OPUNC01G11880, OPUNC01G11940, OPUNC01G12000, OPUNC01G12170, OPUNC01G12250, OPUNC01G12350, OPUNC01G12370, OPUNC01G12420, OPUNC01G12470, OPUNC01G12540, OPUNC01G12620, OPUNC01G12670, OPUNC01G12700, OPUNC01G12730, OPUNC01G12780, OPUNC01G12830, OPUNC01G12860,
OPUNC01G12870, OPUNC01G12920, OPUNC01G12930, OPUNC01G13010, OPUNC01G13040, OPUNC01G13050, OPUNC01G13190, OPUNC01G13200, OPUNC01G13210, OPUNC01G13230, OPUNC01G13260, OPUNC01G13290, OPUNC01G13370, OPUNC01G13380, OPUNC01G13400, OPUNC01G13410, OPUNC01G13430, OPUNC01G13460, OPUNC01G13500, OPUNC01G13520, OPUNC01G13550, OPUNC01G13600, OPUNC01G13720, OPUNC01G13840, OPUNC01G13880,
OPUNC01G13890, OPUNC01G13910, OPUNC01G14100, OPUNC01G14120, OPUNC01G14130, OPUNC01G14160, OPUNC01G14170, OPUNC01G14360, OPUNC01G14460, OPUNC01G14510, OPUNC01G14610, OPUNC01G14670, OPUNC01G14680, OPUNC01G14720, OPUNC01G14780, OPUNC01G14880, OPUNC01G15010, OPUNC01G15070, OPUNC01G15090, OPUNC01G15110, OPUNC01G15150, OPUNC01G15220, OPUNC01G15320, OPUNC01G15330, OPUNC01G15340,
OPUNC01G15360, OPUNC01G15410, OPUNC01G15460, OPUNC01G15500, OPUNC01G15510, OPUNC01G15650, OPUNC01G15740, OPUNC01G15750, OPUNC01G15820, OPUNC01G15880, OPUNC01G15940, OPUNC01G16110, OPUNC01G16140, OPUNC01G16160, OPUNC01G16190, OPUNC01G16220, OPUNC01G16230, OPUNC01G16240, OPUNC01G16270, OPUNC01G16400, OPUNC01G16460, OPUNC01G16590, OPUNC01G16640, OPUNC01G16720, OPUNC01G16760,
OPUNC01G16820, OPUNC01G16830, OPUNC01G16900, OPUNC01G16930, OPUNC01G16970, OPUNC01G17020, OPUNC01G17360, OPUNC01G17450, OPUNC01G17490, OPUNC01G17670, OPUNC01G17680, OPUNC01G17690, OPUNC01G17770, OPUNC01G17860, OPUNC01G17900, OPUNC01G17930, OPUNC01G17990, OPUNC01G18010, OPUNC01G18060, OPUNC01G18090, OPUNC01G18100, OPUNC01G18130, OPUNC01G18140, OPUNC01G18530, OPUNC01G18760,
OPUNC01G18770, OPUNC01G18780, OPUNC01G18810, OPUNC01G18850, OPUNC01G18880, OPUNC01G18950, OPUNC01G18970, OPUNC01G18980, OPUNC01G19030, OPUNC01G19060, OPUNC01G19070, OPUNC01G19080, OPUNC01G19210, OPUNC01G19230, OPUNC01G19260, OPUNC01G19320, OPUNC01G19350, OPUNC01G19390, OPUNC01G19450, OPUNC01G19520, OPUNC01G19780, OPUNC01G19830, OPUNC01G19840, OPUNC01G19850, OPUNC01G19860,
OPUNC01G19870, OPUNC01G19890, OPUNC01G19940, OPUNC01G20000, OPUNC01G20020, OPUNC01G20030, OPUNC01G20040, OPUNC01G20110, OPUNC01G20170, OPUNC01G20180, OPUNC01G20220, OPUNC01G20250, OPUNC01G20270, OPUNC01G20280, OPUNC01G20300, OPUNC01G20310, OPUNC01G20340, OPUNC01G20460, OPUNC01G20480, OPUNC01G20520, OPUNC01G20540, OPUNC01G20570, OPUNC01G20580, OPUNC01G20640, OPUNC01G20680,
OPUNC01G20730, OPUNC01G20770, OPUNC01G20840, OPUNC01G20850, OPUNC01G20940, OPUNC01G21010, OPUNC01G21020, OPUNC01G21080, OPUNC01G21120, OPUNC01G21130, OPUNC01G21150, OPUNC01G21160, OPUNC01G21180, OPUNC01G21190, OPUNC01G21200, OPUNC01G21230, OPUNC01G21260, OPUNC01G21370, OPUNC01G21380, OPUNC01G21400, OPUNC01G21410, OPUNC01G21440, OPUNC01G21560, OPUNC01G21620, OPUNC01G21680,
OPUNC01G21800, OPUNC01G21820, OPUNC01G21870, OPUNC01G21880, OPUNC01G22180, OPUNC01G22190, OPUNC01G22310, OPUNC01G22330, OPUNC01G22350, OPUNC01G22440, OPUNC01G22530, OPUNC01G22600, OPUNC01G22610, OPUNC01G22620, OPUNC01G22650, OPUNC01G22680, OPUNC01G22700, OPUNC01G22830, OPUNC01G22840, OPUNC01G22860, OPUNC01G22870, OPUNC01G22910, OPUNC01G22920, OPUNC01G22970, OPUNC01G22980,
OPUNC01G23020, OPUNC01G23050, OPUNC01G23100, OPUNC01G23130, OPUNC01G23140, OPUNC01G23160, OPUNC01G23180, OPUNC01G23200, OPUNC01G23210, OPUNC01G23240, OPUNC01G23310, OPUNC01G23320, OPUNC01G23370, OPUNC01G23390, OPUNC01G23500, OPUNC01G23510, OPUNC01G23870, OPUNC01G23920, OPUNC01G23950, OPUNC01G24100, OPUNC01G24260, OPUNC01G24330, OPUNC01G24360, OPUNC01G24400, OPUNC01G24580,
OPUNC01G24620, OPUNC01G24640, OPUNC01G24660, OPUNC01G24730, OPUNC01G24740, OPUNC01G24770, OPUNC01G24780, OPUNC01G24850, OPUNC01G25090, OPUNC01G25130, OPUNC01G25200, OPUNC01G25270, OPUNC01G25310, OPUNC01G25320, OPUNC01G25350, OPUNC01G25360, OPUNC01G25420, OPUNC01G25430, OPUNC01G25460, OPUNC01G25500, OPUNC01G25520, OPUNC01G25530, OPUNC01G25600, OPUNC01G25630, OPUNC01G25710,
OPUNC01G25780, OPUNC01G25800, OPUNC01G25900, OPUNC01G25940, OPUNC01G25980, OPUNC01G26000, OPUNC01G26030, OPUNC01G26040, OPUNC01G26100, OPUNC01G26190, OPUNC01G26200, OPUNC01G26280, OPUNC01G26320, OPUNC01G26470, OPUNC01G26490, OPUNC01G26520, OPUNC01G26530, OPUNC01G26600, OPUNC01G26610, OPUNC01G26620, OPUNC01G26630, OPUNC01G26640, OPUNC01G26680, OPUNC01G26690, OPUNC01G26780,
OPUNC01G26840, OPUNC01G26910, OPUNC01G26920, OPUNC01G26940, OPUNC01G26950, OPUNC01G26990, OPUNC01G27060, OPUNC01G27070, OPUNC01G27080, OPUNC01G27130, OPUNC01G27280, OPUNC01G27300, OPUNC01G27310, OPUNC01G27340, OPUNC01G27390, OPUNC01G27400, OPUNC01G27410, OPUNC01G27460, OPUNC01G27490, OPUNC01G27530, OPUNC01G27690, OPUNC01G27730, OPUNC01G27830, OPUNC01G28020, OPUNC01G28090,
OPUNC01G28240, OPUNC01G28270, OPUNC01G28340, OPUNC01G28430, OPUNC01G28620, OPUNC01G28650, OPUNC01G28700, OPUNC01G28720, OPUNC01G28760, OPUNC01G28770, OPUNC01G28800, OPUNC01G28840, OPUNC01G28870, OPUNC01G28980, OPUNC01G29020, OPUNC01G29030, OPUNC01G29090, OPUNC01G29120, OPUNC01G29210, OPUNC01G29240, OPUNC01G29370, OPUNC01G29390, OPUNC01G29400, OPUNC01G29430, OPUNC01G29440,
OPUNC01G29450, OPUNC01G29460, OPUNC01G29490, OPUNC01G29630, OPUNC01G29790, OPUNC01G29820, OPUNC01G29930, OPUNC01G30000, OPUNC01G30120, OPUNC01G30160, OPUNC01G30170, OPUNC01G30180, OPUNC01G30210, OPUNC01G30220, OPUNC01G30240, OPUNC01G30280, OPUNC01G30290, OPUNC01G30300, OPUNC01G30310, OPUNC01G30350, OPUNC01G30420, OPUNC01G30650, OPUNC01G30690, OPUNC01G30720, OPUNC01G30810,
OPUNC01G30950, OPUNC01G30960, OPUNC01G31060, OPUNC01G31110, OPUNC01G31170, OPUNC01G31190, OPUNC01G31210, OPUNC01G31220, OPUNC01G31230, OPUNC01G31260, OPUNC01G31320, OPUNC01G31430, OPUNC01G31460, OPUNC01G31590, OPUNC01G31640, OPUNC01G31670, OPUNC01G31700, OPUNC01G31720, OPUNC01G31730, OPUNC01G31840, OPUNC01G31850, OPUNC01G31960, OPUNC01G32000, OPUNC01G32040, OPUNC01G32050,
OPUNC01G32060, OPUNC01G32070, OPUNC01G32080, OPUNC01G32170, OPUNC01G32230, OPUNC01G32270, OPUNC01G32290, OPUNC01G32340, OPUNC01G32350, OPUNC01G32370, OPUNC01G32380, OPUNC01G32400, OPUNC01G32460, OPUNC01G32470, OPUNC01G32540, OPUNC01G32680, OPUNC01G32720, OPUNC01G32770, OPUNC01G32780, OPUNC01G32790, OPUNC01G32900, OPUNC01G32940, OPUNC01G33050, OPUNC01G33140, OPUNC01G33150,
OPUNC01G33220, OPUNC01G33230, OPUNC01G33290, OPUNC01G33300, OPUNC01G33310, OPUNC01G33340, OPUNC01G33380, OPUNC01G33410, OPUNC01G33440, OPUNC01G33480, OPUNC01G33530, OPUNC01G33570, OPUNC01G33620, OPUNC01G33650, OPUNC01G33730, OPUNC01G33750, OPUNC01G33840, OPUNC01G33930, OPUNC01G33980, OPUNC01G34080, OPUNC01G34220, OPUNC01G34310, OPUNC01G34410, OPUNC01G34530, OPUNC01G34640,
OPUNC01G34660, OPUNC01G34670, OPUNC01G34750, OPUNC01G34820, OPUNC01G34870, OPUNC01G34950, OPUNC01G34970, OPUNC01G35120, OPUNC01G35190, OPUNC01G35240, OPUNC01G35280, OPUNC01G35330, OPUNC01G35380, OPUNC01G35400, OPUNC01G35420, OPUNC01G35430, OPUNC01G35450, OPUNC01G35460, OPUNC01G35480, OPUNC01G35540, OPUNC01G35560, OPUNC01G35590, OPUNC01G35610, OPUNC01G35770, OPUNC01G35800,
OPUNC01G35810, OPUNC01G35830, OPUNC01G35860, OPUNC01G35870, OPUNC01G35950, OPUNC01G36000, OPUNC01G36070, OPUNC01G36090, OPUNC01G36100, OPUNC01G36290, OPUNC01G36300, OPUNC01G36360, OPUNC01G36370, OPUNC01G36410, OPUNC01G36440, OPUNC01G36450, OPUNC01G36580, OPUNC01G36640, OPUNC01G36680, OPUNC01G36700, OPUNC01G36710, OPUNC01G36730, OPUNC01G36750, OPUNC01G36760, OPUNC01G36770,
OPUNC01G36840, OPUNC01G36900, OPUNC01G36950, OPUNC01G36960, OPUNC01G37000, OPUNC01G37070, OPUNC01G37090, OPUNC01G37130, OPUNC01G37260, OPUNC01G37300, OPUNC01G37310, OPUNC01G37370, OPUNC01G37390, OPUNC01G37470, OPUNC01G37520, OPUNC01G37560, OPUNC01G37600, OPUNC01G37630, OPUNC01G37640, OPUNC01G37650, OPUNC01G37670, OPUNC01G37700, OPUNC01G37710, OPUNC01G37820, OPUNC01G37890,
OPUNC01G37920, OPUNC01G37990, OPUNC01G38070, OPUNC01G38150, OPUNC01G38220, OPUNC01G38240, OPUNC01G38360, OPUNC01G38400, OPUNC01G38430, OPUNC01G38460, OPUNC01G38470, OPUNC01G38510, OPUNC01G38530, OPUNC01G38550, OPUNC01G38630, OPUNC01G38810, OPUNC01G38840, OPUNC01G38930, OPUNC01G38990, OPUNC01G39020, OPUNC01G39030, OPUNC01G39060, OPUNC01G39110, OPUNC01G39140, OPUNC01G39190,
OPUNC01G39230, OPUNC01G39250, OPUNC01G39260, OPUNC01G39310, OPUNC01G39400, OPUNC01G39430, OPUNC01G39440, OPUNC01G39480, OPUNC01G39490, OPUNC01G39520, OPUNC01G39540, OPUNC01G39550, OPUNC01G39560, OPUNC01G39680, OPUNC01G39740, OPUNC01G39770, OPUNC01G39810, OPUNC01G39850, OPUNC01G39880, OPUNC01G39950, OPUNC01G39980, OPUNC01G40000, OPUNC01G40060, OPUNC01G40080, OPUNC01G40120,
OPUNC01G40160, OPUNC01G40200, OPUNC01G40210, OPUNC01G40250, OPUNC01G40260, OPUNC01G40270, OPUNC01G40330, OPUNC01G40350, OPUNC01G40480, OPUNC01G40490, OPUNC01G40520, OPUNC01G40530, OPUNC01G40550, OPUNC01G40560, OPUNC01G40680, OPUNC01G40700, OPUNC01G40710, OPUNC01G40720, OPUNC01G40800, OPUNC01G40810, OPUNC01G40830, OPUNC01G40870, OPUNC01G40880, OPUNC01G40940, OPUNC01G40990,
OPUNC01G41020, OPUNC01G41070, OPUNC01G41100, OPUNC01G41130, OPUNC01G41160, OPUNC01G41180, OPUNC01G41190, OPUNC01G41200, OPUNC01G41230, OPUNC01G41240, OPUNC01G41250, OPUNC01G41270, OPUNC01G41330, OPUNC01G41350, OPUNC01G41370, OPUNC01G41430, OPUNC01G41450, OPUNC01G41620, OPUNC01G41630, OPUNC01G41640, OPUNC01G41650, OPUNC01G41680, OPUNC01G41690, OPUNC01G41710, OPUNC01G41820,
OPUNC01G41850, OPUNC01G41870, OPUNC01G41890, OPUNC01G41920, OPUNC01G41930, OPUNC01G41950, OPUNC01G41960, OPUNC01G41970, OPUNC01G42040, OPUNC01G42070, OPUNC01G42120, OPUNC01G42150, OPUNC01G42180, OPUNC01G42210, OPUNC01G42240, OPUNC01G42270, OPUNC01G42290, OPUNC01G42300, OPUNC01G42360, OPUNC01G42380, OPUNC01G42480, OPUNC01G42490, OPUNC01G42520, OPUNC01G42550, OPUNC01G42620,
OPUNC01G42700, OPUNC01G42720, OPUNC01G42770, OPUNC01G42790, OPUNC01G42830, OPUNC01G42840, OPUNC01G42860, OPUNC01G42890, OPUNC01G42920, OPUNC01G42930, OPUNC01G42940, OPUNC01G42970, OPUNC01G42990, OPUNC01G43000, OPUNC01G43030, OPUNC01G43060, OPUNC01G43080, OPUNC01G43100, OPUNC01G43240, OPUNC01G43250, OPUNC01G43260, OPUNC01G43270, OPUNC01G43350, OPUNC01G43460, OPUNC01G43540,
OPUNC01G43550, OPUNC01G43580, OPUNC01G43590, OPUNC01G43610, OPUNC01G43620, OPUNC01G43650, OPUNC01G43670, OPUNC01G43710, OPUNC01G43740, OPUNC01G43760, OPUNC01G43780, OPUNC01G43800, OPUNC01G43850, OPUNC01G43900, OPUNC01G43960, OPUNC01G43990, OPUNC01G44000, OPUNC01G44010, OPUNC01G44030, OPUNC01G44050, OPUNC01G44060, OPUNC01G44140, OPUNC01G44150, OPUNC01G44180, OPUNC01G44190,
OPUNC01G44210, OPUNC01G44220, OPUNC01G44280, OPUNC01G44300, OPUNC01G44340, OPUNC01G44400, OPUNC01G44500, OPUNC01G44510, OPUNC01G44520, OPUNC01G44550, OPUNC01G44600, OPUNC01G44670, OPUNC01G44680, OPUNC01G44700, OPUNC01G44730, OPUNC01G44760, OPUNC01G44810, OPUNC01G44870, OPUNC02G00010, OPUNC02G00020, OPUNC02G00060, OPUNC02G00100, OPUNC02G00170, OPUNC02G00220, OPUNC02G00240,
OPUNC02G00270, OPUNC02G00280, OPUNC02G00320, OPUNC02G00330, OPUNC02G00340, OPUNC02G00410, OPUNC02G00470, OPUNC02G00510, OPUNC02G00530, OPUNC02G00590, OPUNC02G00640, OPUNC02G00660, OPUNC02G00700, OPUNC02G00710, OPUNC02G00750, OPUNC02G00770, OPUNC02G00870, OPUNC02G00900, OPUNC02G00910, OPUNC02G00930, OPUNC02G00950, OPUNC02G00970, OPUNC02G01000, OPUNC02G01040, OPUNC02G01050,
OPUNC02G01090, OPUNC02G01160, OPUNC02G01170, OPUNC02G01200, OPUNC02G01210, OPUNC02G01230, OPUNC02G01250, OPUNC02G01280, OPUNC02G01290, OPUNC02G01340, OPUNC02G01350, OPUNC02G01380, OPUNC02G01410, OPUNC02G01420, OPUNC02G01430, OPUNC02G01490, OPUNC02G01510, OPUNC02G01530, OPUNC02G01560, OPUNC02G01570, OPUNC02G01620, OPUNC02G01640, OPUNC02G01690, OPUNC02G01700, OPUNC02G01770,
OPUNC02G01790, OPUNC02G01800, OPUNC02G01810, OPUNC02G01830, OPUNC02G01900, OPUNC02G01940, OPUNC02G01950, OPUNC02G01970, OPUNC02G02000, OPUNC02G02010, OPUNC02G02050, OPUNC02G02090, OPUNC02G02120, OPUNC02G02140, OPUNC02G02160, OPUNC02G02210, OPUNC02G02240, OPUNC02G02270, OPUNC02G02280, OPUNC02G02320, OPUNC02G02330, OPUNC02G02340, OPUNC02G02370, OPUNC02G02380, OPUNC02G02460,
OPUNC02G02470, OPUNC02G02490, OPUNC02G02500, OPUNC02G02510, OPUNC02G02540, OPUNC02G02550, OPUNC02G02600, OPUNC02G02620, OPUNC02G02660, OPUNC02G02670, OPUNC02G02690, OPUNC02G02700, OPUNC02G02720, OPUNC02G02730, OPUNC02G02750, OPUNC02G02780, OPUNC02G02840, OPUNC02G02850, OPUNC02G02880, OPUNC02G02890, OPUNC02G03030, OPUNC02G03050, OPUNC02G03080, OPUNC02G03110, OPUNC02G03130,
OPUNC02G03170, OPUNC02G03190, OPUNC02G03240, OPUNC02G03250, OPUNC02G03290, OPUNC02G03330, OPUNC02G03340, OPUNC02G03350, OPUNC02G03380, OPUNC02G03390, OPUNC02G03500, OPUNC02G03530, OPUNC02G03670, OPUNC02G03690, OPUNC02G03700, OPUNC02G03720, OPUNC02G03730, OPUNC02G03740, OPUNC02G03800, OPUNC02G03870, OPUNC02G03910, OPUNC02G04010, OPUNC02G04030, OPUNC02G04040, OPUNC02G04050,
OPUNC02G04070, OPUNC02G04080, OPUNC02G04090, OPUNC02G04100, OPUNC02G04120, OPUNC02G04140, OPUNC02G04150, OPUNC02G04180, OPUNC02G04200, OPUNC02G04210, OPUNC02G04260, OPUNC02G04280, OPUNC02G04300, OPUNC02G04330, OPUNC02G04360, OPUNC02G04370, OPUNC02G04390, OPUNC02G04450, OPUNC02G04500, OPUNC02G04510, OPUNC02G04520, OPUNC02G04530, OPUNC02G04620, OPUNC02G04670, OPUNC02G04690,
OPUNC02G04710, OPUNC02G04730, OPUNC02G04750, OPUNC02G04780, OPUNC02G04820, OPUNC02G04840, OPUNC02G04930, OPUNC02G04950, OPUNC02G05020, OPUNC02G05030, OPUNC02G05050, OPUNC02G05060, OPUNC02G05090, OPUNC02G05100, OPUNC02G05110, OPUNC02G05170, OPUNC02G05190, OPUNC02G05200, OPUNC02G05210, OPUNC02G05270, OPUNC02G05280, OPUNC02G05310, OPUNC02G05320, OPUNC02G05350, OPUNC02G05470,
OPUNC02G05530, OPUNC02G05550, OPUNC02G05580, OPUNC02G05650, OPUNC02G05700, OPUNC02G05730, OPUNC02G05770, OPUNC02G05780, OPUNC02G05800, OPUNC02G05870, OPUNC02G05940, OPUNC02G05950, OPUNC02G05960, OPUNC02G05970, OPUNC02G05980, OPUNC02G06050, OPUNC02G06090, OPUNC02G06120, OPUNC02G06140, OPUNC02G06150, OPUNC02G06180, OPUNC02G06190, OPUNC02G06210, OPUNC02G06240, OPUNC02G06260,
OPUNC02G06280, OPUNC02G06380, OPUNC02G06440, OPUNC02G06450, OPUNC02G06470, OPUNC02G06500, OPUNC02G06520, OPUNC02G06540, OPUNC02G06610, OPUNC02G06690, OPUNC02G06720, OPUNC02G06760, OPUNC02G06770, OPUNC02G06780, OPUNC02G06800, OPUNC02G06810, OPUNC02G06850, OPUNC02G06890, OPUNC02G06910, OPUNC02G06920, OPUNC02G06940, OPUNC02G06950, OPUNC02G06990, OPUNC02G07000, OPUNC02G07010,
OPUNC02G07020, OPUNC02G07090, OPUNC02G07100, OPUNC02G07120, OPUNC02G07130, OPUNC02G07160, OPUNC02G07170, OPUNC02G07180, OPUNC02G07280, OPUNC02G07300, OPUNC02G07310, OPUNC02G07370, OPUNC02G07450, OPUNC02G07460, OPUNC02G07660, OPUNC02G07740, OPUNC02G07770, OPUNC02G07810, OPUNC02G07820, OPUNC02G07840, OPUNC02G07850, OPUNC02G07870, OPUNC02G07880, OPUNC02G07940, OPUNC02G07970,
OPUNC02G07980, OPUNC02G08000, OPUNC02G08060, OPUNC02G08080, OPUNC02G08120, OPUNC02G08300, OPUNC02G08320, OPUNC02G08340, OPUNC02G08350, OPUNC02G08380, OPUNC02G08390, OPUNC02G08430, OPUNC02G08490, OPUNC02G08560, OPUNC02G08580, OPUNC02G08600, OPUNC02G08640, OPUNC02G08650, OPUNC02G08660, OPUNC02G08670, OPUNC02G08750, OPUNC02G08830, OPUNC02G08840, OPUNC02G08920, OPUNC02G08930
